7-cyano-7-deazaguanine biosynthesis in Micromonospora pattaloongensis

Class: Purine metabolism. Proteins placed by automatic annotation (unreviewed entries).

Member: 6-carboxytetrahydropterin synthase (EC 4.1.2.50). Genes: SAMN05444365_102145 (A0A1H3JKI5)
  7,8-dihydroneopterin 3'-triphosphate + H2O = 6-carboxy-5,6,7,8-tetrahydropterin + triphosphate + acetaldehyde + 2 H(+) [RHEA:27966]
